Pathway: Ether lipid metabolism - Mitsuaria sp. 7
KEGG pathway miu00565
Organism: Mitsuaria sp. 7 (Prokaryotes > Bacteria > Betaproteobacteria > Roseateles)
Derived from the reference map by orthology, which does not show that the pathway is active here.
Class: Metabolism > Lipid metabolism

Reactions
- O-1-Alk-1-enyl-2-acyl-sn-glycero-3-phosphoethanolamine => 1-(1-Alkenyl)-sn-glycero-3-phosphoethanolamine. O-1-Alk-1-enyl-2-acyl-sn-glycero-3-phosphoethanolamine + H2O <=> 1-(1-Alkenyl)-sn-glycero-3-phosphoethanolamine + Carboxylate (R07379, EC 3.1.1.4). Catalysed by phospholipase A1/A2: ABE85_21665.
- O-1-Alk-1-enyl-2-acyl-sn-glycero-3-phosphoethanolamine => 1-Alkenyl-2-acylglycerol. O-1-Alk-1-enyl-2-acyl-sn-glycero-3-phosphoethanolamine + H2O <=> 1-Alkenyl-2-acylglycerol + Ethanolamine phosphate (R07381, EC 3.1.4.3). Catalysed by phospholipase C: ABE85_24185.
- 1-Radyl-2-acyl-sn-glycero-3-phosphocholine => 1-Organyl-2-lyso-sn-glycero-3-phosphocholine. 1-Radyl-2-acyl-sn-glycero-3-phosphocholine + H2O <=> 1-Organyl-2-lyso-sn-glycero-3-phosphocholine + Carboxylate (R07387, EC 3.1.1.4). Catalysed by phospholipase A1/A2: ABE85_21665.
